Organism: Zafaria cholistanensis. Proteins placed by automatic annotation (unreviewed entries).

Member: tRNA-guanosine(34) preQ1 transglycosylase (EC 2.4.2.29). Genes: tgt (NCCP1664_13050, A0A5A7NSL5)
  7-aminomethyl-7-carbaguanine + guanosine(34) in tRNA = 7-aminomethyl-7-carbaguanosine(34) in tRNA + guanine [RHEA:24104]

Pathway: tRNA-queuosine biosynthesis (trna modification) in Zafaria cholistanensis.
